# KEGG_DNA_POLYMERASE_DELTA_SUBUNIT_1

Organism: Populus trichocarpa
Source: PlantGSEA

DNA polymerase delta subunit 1

Genes (1):
Potri.005G065800
